Carbohydrate-active enzymes of one genome, by CAZy family (locus or protein name [GenBank protein]).
Glycoside Hydrolases (GH) in 30 proteins; GlycosylTransferases (GT) in 25 proteins; Polysaccharide Lyases (PL) in 2 proteins; Carbohydrate Esterases (CE) in 8 proteins; Carbohydrate-Binding Modules (CBM) in 13 proteins

GH1 (1): ABR335_14315 [XBX97611.1]
GH3 (1): ABR335_02745 [XBX98549.1]
GH4 (1): ABR335_02020 [XBX98410.1]
GH13 (4): ABR335_01445 [XBX98319.1]; ABR335_00775 [XBX98189.1]; ABR335_16020 (TreC) [XBX97936.1]; ABR335_01480 [XBX98326.1]
GH15 (1): ABR335_09510 [XBX96701.1]
GH23 (1): ABR335_12525 [XBX97267.1]
GH25 (1): ABR335_05165 [XBX98957.1]
GH25+CBM50+CBM50 (1): ABR335_09170 [XBX96634.1]
GH28 (1): ABR335_05115 [XBX98950.1]
GH31 (1): ABR335_14500 [XBX97646.1]
GH36 (1): ABR335_13740 [XBX97500.1]
GH42 (1): ABR335_14685 [XBX97681.1]
GH65 (2): ABR335_01450 [XBX98320.1]; ABR335_14260 [XBX97600.1]
GH73 (2): ABR335_12410 [XBX97244.1]; ABR335_15065 [XBX97753.1]
GH105 (1): ABR335_05100 [XBX98947.1]
GH170 (2): ABR335_04360 [XBX98835.1]; ABR335_14740 [XBX97692.1]
GH171 (1): ABR335_02735 [XBX98547.1]
GHnc (3): ABR335_10010 [XBX96792.1]; ABR335_09140 [XBX96628.1]; ABR335_14715 [XBX97687.1]
GT1 (2): ABR335_15225 (PssD) (fragment) [XBX97781.1]; ABR335_15220 (fragment) [XBX97780.1]
GT2 (7): ABR335_15055 [XBX97751.1]; ABR335_15205 [XBX97777.1]; ABR335_15455 [XBX97826.1]; ABR335_01745 [XBX98363.1]; ABR335_13130 [XBX97385.1]; ABR335_05615 [XBX99038.1]; ABR335_15940 [XBX97921.1]
GT4 (3): ABR335_05845 [XBX99078.1]; ABR335_15215 [XBX97779.1]; ABR335_08775 (BshA) [XBX96560.1]
GT5 (1): ABR335_09530 (GlgA) [XBX96705.1]
GT26 (1): ABR335_14235 [XBX97595.1]
GT28 (3): ABR335_05175 [XBX98959.1]; ABR335_05195 [XBX98963.1]; ABR335_11610 (MurG) [XBX97092.1]
GT35 (2): ABR335_04110 (GlgP) (fragment) [XBX98786.1]; ABR335_04120 (fragment) [XBX98788.1]
GT51 (3): ABR335_04880 [XBX98910.1]; ABR335_01070 [XBX98246.1]; ABR335_08840 [XBX96572.1]
GT119 (3): ABR335_11615 (SpovE) [XBX97093.1]; ABR335_05240 [XBX99594.1]; ABR335_11805 [XBX97131.1]
PL4 (1): ABR335_05120 [XBX98951.1]
PL35 (1): ABR335_15185 [XBX97773.1]
CE4 (5): ABR335_03720 (PdaA) [XBX98717.1]; ABR335_05725 [XBX99057.1]; ABR335_05200 [XBX98964.1]; ABR335_16380 [XBX97995.1]; ABR335_10815 [XBX99631.1]
CE9 (1): ABR335_13530 (NagA) [XBX97461.1]
CE12 (1): ABR335_05110 [XBX98949.1]
CE14 (1): ABR335_08770 (Bshb1) [XBX96559.1]
CBM34+GH13 (1): ABR335_01475 [XBX98325.1]
CBM50 (5): ABR335_11570 [XBX97084.1]; ABR335_07185 (SafA) [XBX99311.1]; ABR335_08495 [XBX99555.1]; ABR335_07045 [XBX99283.1]; ABR335_03595 [XBX98692.1]
CBM50+CBM50 (1): ABR335_10285 [XBX96842.1]
CBM50+CBM50+CBM50 (2): ABR335_13510 [XBX97458.1]; ABR335_02630 [XBX98527.1]
CBM50+CBM50+CBM50+GH18 (1): ABR335_08320 [XBX99523.1]
CBM50+CBM50+GH18 (1): ABR335_00060 [XBX98075.1]
CBMnc+GH13 (1): ABR335_09515 (GlgB) [XBX96702.1]

This is Heyndrickxia faecalis TCI803.